Organism: Trochodendron aralioides
Source: MapMan bin assignment (PLAZA 5.0)

Genes assigned to this bin (2):
- TAR636G0846
- TAR362G1094

MapMan bin: RNA processing > pre-mRNA splicing > U2-type-intron-specific major spliceosome > U4/U6 U5 small nuclear ribonucleoprotein particle (snRNP) > protein factor (SNU23)
Identifier: 16.2.1.5.2
Parent bin: RNA processing > pre-mRNA splicing > U2-type-intron-specific major spliceosome > U4/U6 U5 small nuclear ribonucleoprotein particle (snRNP)
